Organism: Nonlabens spongiae. Proteins placed by automatic annotation (unreviewed entries).

Other members. Genes: efp (BST97_06020, A0A1W6MJ14)

Pathway: polypeptide chain elongation (protein biosynthesis) in Nonlabens spongiae.
